CA1P biosynthesis

Organism: Ostreococcus lucimarinus
Source: OlucimarinusCyc enzyme list, placed on PMN pathways by enzyme name (computationally predicted pathway/genome database)

Reactions in order:
1. β-D-fructofuranose 1,6-bisphosphate => hamamelose-2^1,5-bisphosphate (RXNQT-4146)
   no enzyme is linked to this step in the database
2. hamamelose-2^1,5-bisphosphate + 2 H2O => hamamelose + 2 phosphate (RXNQT-4147)
   no enzyme is linked to this step in the database
3. hamamelose => 2-carboxy-D-arabinitol (RXNQT-4148)
   no enzyme is linked to this step in the database
4. H2O + 2-carboxy-D-arabinitol 1-phosphate => phosphate + 2-carboxy-D-arabinitol (EC 3.1.3.63; 2-CARBOXY-D-ARABINITOL-1-PHOSPHATASE-RXN)
   enzyme: 2-carboxy-D-arabinitol-1-phosphatase, encoded by E_GWEUK.7.348.1

Genes (1): E_GWEUK.7.348.1

Identifier: PWYQT-4433
Synonyms: 2-carboxy-D-arabinitol 1-phosphate biosynthesis
Pathway class: Sugar Derivative Biosynthesis

Summary (from the reference record of this pathway):
General Information: 2-carboxy-D-arabinitol 1-phosphate (CA1P) limits photosynthetic CO2 assimilation at low light because it is a potent, naturally occurring inhibitor of Rubisco (ribulose-1,5-bisphosphate carboxylase/oxygenase; see Calvin-Benson-Bassham cycle). Indeed, Rubisco is only active when an essential lysine residue within the large subunit is carbamylated with CO2 followed by coordination of Mg2+ to form a ternary complex at the catalytic site [PMID 11848907]. CA1P is a naturally occurring analogue of the transition-state of the carboxylase reaction. Its tight binding to the active site of carbamylated Rubisco inhibits the enzyme's catalytic activity [PMID 16593807]. CA1P is important in the diurnal regulation of photosynthesis, particularly during periods of low irradiance or darkness. On transition from dark to light, Rubisco activase promotes the release of CA1P from the catalytic site of Rubisco, and free CA1P is rendered noninhibitory by the action of a light-activated CA1P-phosphatase. CA1P has been shown to be synthesized in a variety of plant species including Arabidopsis thaliana [PMID 16668153] but its biosynthetic pathway has only been determined by radiotracer experiments [PMID 16669073, 11917127] and no enzymes of this biosynthetic process have been characterized.
